MapMan bin: Vesicle trafficking > exocytic trafficking > Exocyst complex > component SEC10
Species: Chenopodium quinoa
Database: MapMan bin assignment (PLAZA 5.0)
Identifier: 22.5.1.6
Parent bin: Vesicle trafficking > exocytic trafficking > Exocyst complex

Genes assigned to this bin (2):
- AUR62036376
- LOC110733852 (exocyst complex component SEC10b-like)
